UMP biosynthesis via salvage pathway in Rhodovulum adriaticum

Class: Pyrimidine metabolism. Proteins placed by automatic annotation (unreviewed entries).

Sub-pathway: UMP from uracil
Step 1 of 1: uracil phosphoribosyltransferase (EC 2.4.2.9). Genes: upp (EV656_11429, A0A4R2NI06)
  UMP + diphosphate = 5-phospho-alpha-D-ribose 1-diphosphate + uracil [RHEA:13017]
